EMBL GEMs Cellulomonas flavigena DSM 20109: Starch and sucrose metabolism
Organism: Cellulomonas flavigena DSM 20109
3 reactions and 4 genes.
The model file names no subsystems; reactions are grouped by the subsystem or pathway that their identifiers have in BiGG, VMH, KEGG or MetaCyc, so a group may be only a fragment of its pathway.

reaction | equation | compartment | EC | gene rule | PMID
BGLA: Beta-glucosidase | H2O + Cellobiose → 2 D-Glucose | cytosol | 3.2.1.74 | WP_081449762.1 | -
MALT: Alpha glucosidase | H2O + Maltose → 2 D-Glucose | cytosol | 3.2.1.20 | WP_013116392.1 or WP_013117402.1 | -
MPL: Maltose phosphorylase | Maltose + Phosphate → D-Glucose + Beta D Glucose 1 phosphate | cytosol | 2.4.1.8 | WP_085955039.1 | -

Genes: WP_081449762.1, WP_013116392.1, WP_013117402.1, WP_085955039.1